EMBL GEMs Chitinophaga sancti DSM 784: Glycolysis / Gluconeogenesis
Organism: Chitinophaga sancti DSM 784
24 reactions and 38 genes.
The model file names no subsystems; reactions are grouped by the subsystem or pathway that their identifiers have in BiGG, VMH, KEGG or MetaCyc, so a group may be only a fragment of its pathway.

1. Alcohol dehydrogenase (ethanol, NADP) (ALCD2y), EC 1.1.1.1, 1.1.1.184, 1.1.1.2
   Ethanol + NADP+ <=> Acetaldehyde + H+ + NADPH  (cytosol)
   Genes: WP_072356836.1 or WP_072362424.1 or WP_072363890.1 or WP_072364949.1

2. Enolase (ENO), EC 4.2.1.11
   D-Glycerate 2-phosphate <=> H2O + Phosphoenolpyruvate  (cytosol)
   Genes: WP_072364089.1

3. Pyruvate kinase (PYK), EC 2.7.1.40
   ADP + H+ + Phosphoenolpyruvate => ATP + Pyruvate  (cytosol)
   Genes: WP_072358335.1 or WP_072361770.1

4. Pyruvate-ferredoxin oxidoreductase (POR_syn), EC 1.2.7.1, 1.2.7.11
   CoA + Pyruvate + 2 Oxidized ferredoxin => Acetyl-CoA + CO2 + H+ + 2 Reduced ferredoxin  (cytosol)
   Genes: WP_072362498.1

5. Phosphoenolpyruvate synthase (PPS), EC 2.7.9.2
   ATP + H2O + Pyruvate => AMP + 2 H+ + Phosphoenolpyruvate + Phosphate  (cytosol)
   Genes: WP_072364727.1 or WP_072364936.1

6. Glucose-1-phosphatase (G1PPpp), EC 3.1.3.10
   D-Glucose 1-phosphate + H2O => D-Glucose + Phosphate  (periplasm)
   Genes: WP_072357355.1

7. Glycine-cleavage complex (GCCc), EC 1.8.1.4
   NAD+ + Dihydrolipolprotein => H+ + NADH + Lipoylprotein  (cytosol)

8. PEPCK re (PEPCK_re), EC 4.1.1.32
   GTP + Oxaloacetate => CO2 + GDP + Phosphoenolpyruvate  (cytosol)
   Genes: WP_072362718.1

9. Phosphoglycerate mutase (PGM), EC 5.4.2.12
   D-Glycerate 2-phosphate <=> 3-Phospho-D-glycerate  (cytosol)
   Genes: WP_072357035.1 or WP_072358519.1 or WP_072358824.1 or WP_072363446.1 or WP_083571901.1

10. Phosphoglycerate kinase (PGK), EC 2.7.2.3
   3-Phospho-D-glycerate + ATP <=> 3-Phospho-D-glyceroyl phosphate + ADP  (cytosol)
   Genes: WP_072366002.1

11. Glyceraldehyde-3-phosphate dehydrogenase (GAPD), EC 1.2.1.59
   Glyceraldehyde 3-phosphate + NAD+ + Phosphate <=> 3-Phospho-D-glyceroyl phosphate + H+ + NADH  (cytosol)
   Genes: WP_072357101.1 or WP_072365999.1

12. Glyceraldehyde-3-phosphate dehydrogenase (NAD(P)+) (phosphorylating) (GAPDi_nadp), EC 1.2.1.59
   3-Phospho-D-glyceroyl phosphate + H+ + NADPH => Glyceraldehyde 3-phosphate + NADP+ + Phosphate  (cytosol)
   Genes: WP_072357101.1

13. Fructose-bisphosphate aldolase (FBA), EC 4.1.2.13
   D-Fructose 1,6-bisphosphate <=> Dihydroxyacetone phosphate + Glyceraldehyde 3-phosphate  (cytosol)
   Genes: WP_072358011.1 or WP_072364128.1

14. Triose-phosphate isomerase (TPI), EC 5.3.1.1
   Dihydroxyacetone phosphate <=> Glyceraldehyde 3-phosphate  (cytosol)
   Genes: WP_072356801.1 or WP_072366002.1

15. Fructose-bisphosphatase (FBP), EC 3.1.3.11
   D-Fructose 1,6-bisphosphate + H2O => D-Fructose 6-phosphate + Phosphate  (cytosol)
   Genes: WP_083571361.1

16. Phosphofructokinase (PFK), EC 2.7.1.11
   ATP + D-Fructose 6-phosphate => ADP + D-Fructose 1,6-bisphosphate + H+  (cytosol)
   Genes: WP_072361773.1 or WP_072364943.1

17. Glucose-6-phosphate isomerase (PGI), EC 5.3.1.9
   D-Glucose 6-phosphate <=> D-Fructose 6-phosphate  (cytosol)
   Genes: WP_072357118.1

18. Glucose-6-phosphate phosphatase (G6PP), EC 3.1.3.9
   D-Glucose 6-phosphate + H2O => D-Glucose + Phosphate  (cytosol)
   Genes: WP_072356907.1

19. Hexokinase (D-glucose:ATP) (HEX1), EC 2.7.1.2
   ATP + D-Glucose => ADP + D-Glucose 6-phosphate + H+  (cytosol)
   Genes: WP_072360792.1 or WP_072361099.1 or WP_072363811.1

20. 1,4-alpha-glucan branching enzyme (glycogen -> bglycogen) (GLBRAN2), EC 2.4.1.18
   Glycogen => Branching glycogen  (cytosol)
   Genes: WP_072357222.1

21. Glycogen debranching enzyme (bglycogen -> glycogen) (GLDBRAN2), EC 2.4.1.18
   Branching glycogen => Glycogen  (cytosol)
   Genes: WP_072358192.1

22. Glycogen phosphorylase (GLCP)
   Glycogen + Phosphate => D-Glucose 1-phosphate  (cytosol)
   Genes: WP_072357222.1 or WP_072358008.1 or WP_072364934.1

23. Glucose-1-phosphate adenylyltransferase (GLGC), EC 2.7.7.27
   ATP + D-Glucose 1-phosphate + H+ => ADPglucose + Diphosphate  (cytosol)
   Genes: WP_072357355.1

24. Glycogen synthase (ADPGlc) (GLCS1), EC 2.4.1.21
   ADPglucose => ADP + Glycogen + H+  (cytosol)
   Genes: WP_072357354.1 or WP_072357528.1 or WP_072364115.1

Genes: WP_072356836.1, WP_072362424.1, WP_072363890.1, WP_072364949.1, WP_072364089.1, WP_072358011.1, WP_072364128.1, WP_083571361.1, WP_072357355.1, WP_072356907.1, WP_072357101.1, WP_072365999.1, WP_072357222.1, WP_072358008.1, WP_072364934.1, WP_072357354.1, WP_072357528.1, WP_072364115.1, WP_072358192.1, WP_072360792.1, WP_072361099.1, WP_072363811.1, WP_072362718.1, WP_072361773.1, WP_072364943.1, WP_072357118.1, WP_072366002.1, WP_072357035.1, WP_072358519.1, WP_072358824.1, WP_072363446.1, WP_083571901.1, WP_072362498.1, WP_072364727.1, WP_072364936.1, WP_072358335.1, WP_072361770.1, WP_072356801.1